Respiratory complex IV (terminal cytochrome c oxidase) in Oryza glaberrima

Organism: Oryza glaberrima. PlantSEED functional roles with their genes and reactions; genes were assigned by protein similarity to curated Arabidopsis enzymes.

Cytochrome c oxidase polypeptide I (EC 1.9.3.1)
  genes: ORGLA10G0024300
  O2 [inside] + 4 H+ [inside] + 4 Cytochrome c2+ [inside] <=> 2 H2O [inside] + 4 H+ [outside] + 4 Cytochrome c3+ [inside]
Cytochrome c oxidase polypeptide II (EC 1.9.3.1)
  genes: ORGLA07G0114500, ORGLA12G0189400
  O2 [inside] + 4 H+ [inside] + 4 Cytochrome c2+ [inside] <=> 2 H2O [inside] + 4 H+ [outside] + 4 Cytochrome c3+ [inside]
Cytochrome c oxidase subunit 5b
  genes: ORGLA01G0180200
  O2 [inside] + 4 H+ [inside] + 4 Cytochrome c2+ [inside] <=> 2 H2O [inside] + 4 H+ [outside] + 4 Cytochrome c3+ [inside]
Cytochrome c oxidase subunit 6a
  genes: ORGLA03G0327600
  O2 [inside] + 4 H+ [inside] + 4 Cytochrome c2+ [inside] <=> 2 H2O [inside] + 4 H+ [outside] + 4 Cytochrome c3+ [inside]
Cytochrome c oxidase subunit 6b
  genes: LOC127764453 (ORGLA02G0307400), LOC127767374 (ORGLA03G0187000), ORGLA10G0116800
  O2 [inside] + 4 H+ [inside] + 4 Cytochrome c2+ [inside] <=> 2 H2O [inside] + 4 H+ [outside] + 4 Cytochrome c3+ [inside]

Class: Energy